EMBL GEMs Halobacteriovorax marinus SJ: Valine, leucine and isoleucine degradation
Organism: Halobacteriovorax marinus SJ
4 reactions and 2 genes.
The model file names no subsystems; reactions are grouped by the subsystem or pathway that their identifiers have in BiGG, VMH, KEGG or MetaCyc, so a group may be only a fragment of its pathway.

1. 3-hydroxyacyl-CoA dehydratase (3-hydroxyisobutyryl-CoA) (mitochondria) (ECOAH12), EC 4.2.1.17
   H2O + 2-Methylprop-2-enoyl-CoA → (S)-3-Hydroxyisobutyryl-CoA  (cytosol)

2. 2 Methylprop 2 enoyl CoA  2 Methylbut 2 enoyl CoA (ECOAH9ir), EC 4.2.1.17
   H2O + Trans-2-Methylbut-2-enoyl-CoA ⇌ (S)-3-Hydroxy-2-methylbutyryl-CoA  (cytosol)
   Genes: WP_014244122.1

3. 3 hydroxyacyl CoA dehydrogenase  2 Methylacetoacetyl CoA (HACD9), EC 1.1.1.35
   Nicotinamide adenine dinucleotide + (S)-3-Hydroxy-2-methylbutyryl-CoA ⇌ H+ + Nicotinamide adenine dinucleotide - reduced + 2-Methyl-3-acetoacetyl-CoA  (cytosol)

4. 2-Methylacetyl-CoA thiolase (MACCOAT), EC 2.3.1.9
   Coenzyme A + 2-Methyl-3-acetoacetyl-CoA → Acetyl-CoA + Propanoyl-CoA  (cytosol)
   Genes: WP_014242923.1